Fatty acid oxidation in Clostridioides difficile ERR2221119
Subsystem of AGORA2 Clostridioides difficile ERR2221119, a genome-scale metabolic model of Clostridioides difficile ERR2221119, version 2.01. It holds 8 reactions and 4 genes.

reaction | equation | compartment | EC | gene rule | PMID
ACACT2r: acetyl-CoA C-acyltransferase (butanoyl-CoA) (r) | Acetyl-CoA + Butanoyl-CoA ⇌ 3-Oxohexanoyl-CoA + CoA | cytosol | 2.3.1.16 | ERR2221119.contigs.RAST.CDS.2121 or ERR2221119.contigs.RAST.CDS.2121 | -
ACACT3r: acetyl-CoA C-acyltransferase (hexanoyl-CoA) (r) | Acetyl-CoA + Hexanoyl-CoA (n-C6:0CoA) ⇌ 3-Oxooctanoyl-CoA + CoA | cytosol | 2.3.1.16 | ERR2221119.contigs.RAST.CDS.2121 | -
ACACT4r: acetyl-CoA C-acyltransferase (octanoyl-CoA) (r) | Acetyl-CoA + Octanoyl-CoA (n-C8:0CoA) ⇌ 3-Oxodecanoyl-CoA + CoA | cytosol | 2.3.1.16 | ERR2221119.contigs.RAST.CDS.2121 | -
ACACT5r: acetyl-CoA C-acyltransferase (decanoyl-CoA) (r) | Acetyl-CoA + Decanoyl-CoA (n-C10:0CoA) ⇌ 3-Oxododecanoyl-CoA + CoA | cytosol | 2.3.1.16 | ERR2221119.contigs.RAST.CDS.2121 | -
ACACT6r: acetyl-CoA C-acyltransferase (dodecanoyl-CoA) (r) | Acetyl-CoA + Dodecanoyl-CoA (n-C12:0CoA) ⇌ 3-Oxotetradecanoyl-CoA + CoA | cytosol | 2.3.1.16 | ERR2221119.contigs.RAST.CDS.2121 | -
ACACT7r: acetyl-CoA C-acyltransferase (tetradecanoyl-CoA) (r) | Acetyl-CoA + Tetradecanoyl-CoA (n-C14:0CoA) ⇌ 3-oxopalmitoyl-CoA(4-) + CoA | cytosol | 2.3.1.16 | ERR2221119.contigs.RAST.CDS.2121 | -
ACOATA: Acetyl Coenzyme A Acp Transacylase | acyl carrier protein + Acetyl-CoA ⇌ Acetyl-ACP + CoA | cytosol | 2.3.1.38 | ERR2221119.contigs.RAST.CDS.2536 and ERR2221119.contigs.RAST.CDS.2541 | -
MCOATA: Malonyl Coenzyme A-Acp Transacylase | acyl carrier protein + Malonyl-CoA ⇌ CoA + Malonyl-[acyl-carrier protein] | cytosol | 2.3.1.85 | ERR2221119.contigs.RAST.CDS.2538 | -